A KEGG organism pathway
Organism: Bipolaris zeicola (Eukaryotes > Fungi > Ascomycetes > Dothideomycetes)
Projected from a reference pathway through KEGG orthologs, so not all of it need apply to this organism.

## Reactions
2-Oxo-3-hydroxy-4-phosphobutanoate <=> O-Phospho-4-hydroxy-L-threonine. O-Phospho-4-hydroxy-L-threonine + 2-Oxoglutarate <=> 2-Oxo-3-hydroxy-4-phosphobutanoate + L-Glutamate (R05085, EC 2.6.1.52). Catalysed by phosphoserine aminotransferase: COCCADRAFT_82977.
Pyridoxine phosphate => Pyridoxal phosphate. Pyridoxine phosphate + Oxygen <=> Hydrogen peroxide + Pyridoxal phosphate (R00278, EC 1.4.3.5). Catalysed by pyridoxamine 5'-phosphate oxidase: COCCADRAFT_1012, COCCADRAFT_30850.
D-Ribose 5-phosphate + D-Glyceraldehyde 3-phosphate + L-Glutamine => Pyridoxal phosphate. D-Ribose 5-phosphate + D-Glyceraldehyde 3-phosphate + L-Glutamine <=> Pyridoxal phosphate + L-Glutamate + 3 H2O + Orthophosphate (R10089, EC 4.3.3.6). Catalysed by pyridoxal 5'-phosphate synthase pdxS subunit: COCCADRAFT_32756; pyridoxal 5'-phosphate synthase pdxT subunit: COCCADRAFT_6181.
O-Phospho-4-hydroxy-L-threonine => 4-Hydroxy-L-threonine. O-Phospho-4-hydroxy-L-threonine + H2O <=> 4-Hydroxy-L-threonine + Orthophosphate (R05086, EC 4.2.3.1). Catalysed by threonine synthase: COCCADRAFT_97575.
Pyridoxine <=> Pyridoxal. Pyridoxine + NADP+ <=> Pyridoxal + NADPH + H+ (R01708, EC 1.1.1.65). Catalysed by pyridoxine 4-dehydrogenase: COCCADRAFT_94635.
Pyridoxal => Pyridoxal phosphate. ATP + Pyridoxal <=> ADP + Pyridoxal phosphate (R00174, EC 2.7.1.35). Catalysed by pyridoxine kinase: COCCADRAFT_110999.
Pyridoxine <=> Pyridoxal. Pyridoxine + Oxygen <=> Pyridoxal + Hydrogen peroxide (R01711, EC 1.4.3.5). Catalysed by pyridoxamine 5'-phosphate oxidase: COCCADRAFT_1012, COCCADRAFT_30850.
Pyridoxine => Pyridoxine phosphate. ATP + Pyridoxine <=> ADP + Pyridoxine phosphate (R01909, EC 2.7.1.35). Catalysed by pyridoxine kinase: COCCADRAFT_110999.
Pyridoxamine phosphate => Pyridoxal phosphate. Pyridoxamine phosphate + H2O + Oxygen <=> Pyridoxal phosphate + Ammonia + Hydrogen peroxide (R00277, EC 1.4.3.5). Catalysed by pyridoxamine 5'-phosphate oxidase: COCCADRAFT_1012, COCCADRAFT_30850.
Pyridoxamine <=> Pyridoxal. Pyridoxamine + H2O + Oxygen <=> Pyridoxal + Ammonia + Hydrogen peroxide (R01710, EC 1.4.3.5). Catalysed by pyridoxamine 5'-phosphate oxidase: COCCADRAFT_1012, COCCADRAFT_30850.
Pyridoxamine => Pyridoxamine phosphate. ATP + Pyridoxamine <=> ADP + Pyridoxamine phosphate (R02493, EC 2.7.1.35). Catalysed by pyridoxine kinase: COCCADRAFT_110999.

The pathway described above: Vitamin B6 metabolism - Bipolaris zeicola
KEGG pathway bze00750
Class: Metabolism > Metabolism of cofactors and vitamins

## Modules complete in this genome
Pyridoxal phosphate biosynthesis, R5P + glyceraldehyde-3P + glutamine => pyridoxal-P (M00916)
